A KEGG organism pathway
Organism: Ignatzschineria rhizosphaerae (Prokaryotes > Bacteria > other Gammaproteobacteria > Ignatzschineria)
The steps and any description are KEGG's general ones. This genome's genes are matched to them by orthology.
Only part of this genome's gene assignments is listed here.

Reaction sequence 1 (genes listed for only part of it)
(1) Pyruvate => (R)-2-Methylmalate. Reaction R07399.
(2) (R)-2-Methylmalate <=> 2-Methylmaleate. (R)-2-Methylmalate <=> 2-Methylmaleate + H2O (R03896, EC 4.2.1.35). Catalysed by 3-isopropylmalate/(R)-2-methylmalate dehydratase large subunit: leuC (MMG00_05045); 3-isopropylmalate/(R)-2-methylmalate dehydratase small subunit: leuD (MMG00_05050).
(3) 2-Methylmaleate <=> D-erythro-3-Methylmalate. 2-Methylmaleate + H2O <=> D-erythro-3-Methylmalate (R03898, EC 4.2.1.35). Catalysed by 3-isopropylmalate/(R)-2-methylmalate dehydratase large subunit: leuC; 3-isopropylmalate/(R)-2-methylmalate dehydratase small subunit: leuD.
(4) D-erythro-3-Methylmalate <=> 2-Oxobutanoate. 2-Oxobutanoate + CO2 + NADH + H+ <=> D-erythro-3-Methylmalate + NAD+ (R00994, EC 1.1.1.85). Catalysed by 3-isopropylmalate dehydrogenase: leuB (MMG00_03710).

Further reactions
  Pyruvate => (S)-2-Acetolactate. (S)-2-Acetolactate + CO2 <=> 2 Pyruvate (R00226, EC 2.2.1.6). Catalysed by acetolactate synthase I/II/III large subunit: MMG00_00085, MMG00_00300, ilvB (MMG00_02805), MMG00_07060, MMG00_11840; acetolactate synthase I/III small subunit: ilvN (MMG00_02800).

Name of this pathway: C5-Branched dibasic acid metabolism - Ignatzschineria rhizosphaerae
KEGG pathway ign00660
Class: Metabolism > Carbohydrate metabolism
